UDP-alpha-D-xylose biosynthesis in Cephalopterus ornatus

Class: Nucleotide-sugar biosynthesis. Proteins placed by automatic annotation (unreviewed entries).

Sub-pathway: UDP-alpha-D-xylose from UDP-alpha-D-glucuronate
Step 1 of 1: UDP-glucuronate decarboxylase (EC 4.1.1.35). Genes: Uxs1 (CEPORN_R04472, A0A7K5TRA5)
  UDP-alpha-D-glucuronate + H(+) = UDP-alpha-D-xylose + CO2 [RHEA:23916]
